One subsystem of AGORA2 Pseudomonas alcaliphila 34, a genome-scale metabolic model of Pseudomonas alcaliphila 34, version 2.01: 10 reactions and 12 genes.
Reactions are grouped by the subsystem they have in other AGORA2 strains.

reaction | equation | compartment | EC | gene rule | PMID
acetyl-CoA C-acyltransferase (butanoyl-CoA) (r) | Acetyl-CoA + Butanoyl-CoA ⇌ 3-Oxohexanoyl-CoA + CoA | cytoplasm | 2.3.1.16 | g.25866.CDS.4710 or g.25866.CDS.585 or g.25866.CDS.2521 or g.25866.CDS.3949 or g.25866.CDS.513 or g.25866.CDS.2146 or g.25866.CDS.513 or g.25866.CDS.4710 or g.25866.CDS.585 or g.25866.CDS.3051 or g.25866.CDS.3949 or g.25866.CDS.2521 or g.25866.CDS.925 | -
acetyl-CoA C-acyltransferase (hexanoyl-CoA) (r) | Acetyl-CoA + Hexanoyl-CoA (n-C6:0CoA) ⇌ 3-Oxooctanoyl-CoA + CoA | cytoplasm | 2.3.1.16 | g.25866.CDS.513 or g.25866.CDS.3949 or g.25866.CDS.2521 or g.25866.CDS.585 or g.25866.CDS.4710 | -
acetyl-CoA C-acyltransferase (octanoyl-CoA) (r) | Acetyl-CoA + Octanoyl-CoA (n-C8:0CoA) ⇌ 3-Oxodecanoyl-CoA + CoA | cytoplasm | 2.3.1.16 | g.25866.CDS.4710 or g.25866.CDS.585 or g.25866.CDS.2521 or g.25866.CDS.3949 or g.25866.CDS.513 | -
acetyl-CoA C-acyltransferase (decanoyl-CoA) (r) | Acetyl-CoA + Decanoyl-CoA (n-C10:0CoA) ⇌ 3-Oxododecanoyl-CoA + CoA | cytoplasm | 2.3.1.16 | g.25866.CDS.4710 or g.25866.CDS.585 or g.25866.CDS.513 or g.25866.CDS.3949 or g.25866.CDS.2521 | -
acetyl-CoA C-acyltransferase (dodecanoyl-CoA) (r) | Acetyl-CoA + Dodecanoyl-CoA (n-C12:0CoA) ⇌ 3-Oxotetradecanoyl-CoA + CoA | cytoplasm | 2.3.1.16 | g.25866.CDS.4710 or g.25866.CDS.585 or g.25866.CDS.2521 or g.25866.CDS.3949 or g.25866.CDS.513 | -
acetyl-CoA C-acyltransferase (tetradecanoyl-CoA) (r) | Acetyl-CoA + Tetradecanoyl-CoA (n-C14:0CoA) ⇌ 3-oxopalmitoyl-CoA(4-) + CoA | cytoplasm | 2.3.1.16 | g.25866.CDS.4710 or g.25866.CDS.585 or g.25866.CDS.513 or g.25866.CDS.2521 or g.25866.CDS.3949 | -
Acetyl Coenzyme A Carboxylase | Acetyl-CoA + ATP + Bicarbonate → ADP + H+ + Malonyl-CoA + phosphate | cytoplasm | 6.4.1.2 | 1248438.3.peg.1095 | -
Malonyl Coenzyme A-Acp Transacylase | acyl carrier protein + Malonyl-CoA ⇌ CoA + Malonyl-[acyl-carrier protein] | cytoplasm | 2.3.1.85 | 1248438.3.peg.1095 | -
fatty-acyl-ACP hydrolase | H2O + Octanoyl-ACP (n-C8:0ACP) → acyl carrier protein + H+ + octanoate (n-C8:0) | cytoplasm | 3.1.2.21 | g.25866.CDS.987 | -
Acetyl Coenzyme A Acp Transacylase | acyl carrier protein + Acetyl-CoA ⇌ Acetyl-ACP + CoA | cytoplasm | 2.3.1.38 | g.25866.CDS.3317 and g.25866.CDS.3283 | -

Genes: g.25866.CDS.4710, g.25866.CDS.585, g.25866.CDS.2521, g.25866.CDS.3949, g.25866.CDS.513, g.25866.CDS.2146, g.25866.CDS.3051, g.25866.CDS.925, 1248438.3.peg.1095, g.25866.CDS.3317, g.25866.CDS.3283, g.25866.CDS.987

Subsystem: Fatty acid oxidation